Organism: Vaccinium macrocarpon
Source: MapMan bin assignment (PLAZA 5.0)

Genes assigned to this bin (3):
- vmacro21849
- vmacro02294
- vmacro04381

MapMan bin: Solute transport > carrier-mediated transport > MFS superfamily > DHA-1 family > metal chelator transporter (TCR)
Identifier: 24.2.2.2.2
Parent bin: Solute transport > carrier-mediated transport > MFS superfamily > DHA-1 family
